MapMan bin: Protein biosynthesis > ribosome biogenesis > large ribosomal subunit (LSU) > LSU processome > 60S ribosomal subunit cytoplasmic maturation > ribosome assembly GTPase (LSG1)
Species: Glycine max
Database: MapMan bin assignment (MapMan store resource 533)
Identifier: 17.1.2.2.3.1
Parent bin: Protein biosynthesis > ribosome biogenesis > large ribosomal subunit (LSU) > LSU processome > 60S ribosomal subunit cytoplasmic maturation

Genes assigned to this bin (4):
glyma.u010600, LOC100775499, LOC100778137, LOC100817523
